One subsystem of EMBL GEMs Thermoleophilum album ATCC 35263, a genome-scale metabolic model of Thermoleophilum album ATCC 35263: 5 reactions and 5 genes.
The model file names no subsystems; reactions are grouped by the subsystem or pathway that their identifiers have in BiGG, VMH, KEGG or MetaCyc, so a group may be only a fragment of its pathway.

1. Malate synthase, EC 2.3.3.9
   Acetyl-CoA + Glyoxylate + H2O → CoA + H+ + L-Malate  (cytosol)
   Genes: WP_093118983.1

2. Malic enzyme (NADP), EC 1.1.1.40
   L-Malate + NADP+ → CO2 + NADPH + Pyruvate  (cytosol)
   Genes: WP_093117745.1

3. Inorganic diphosphatase, EC 3.6.1.1
   H2O + Diphosphate → H+ + 2 Phosphate  (cytosol)
   Genes: WP_093115641.1 or WP_093116624.1

4. Inorganic triphosphatase, EC 3.6.1.25
   H2O + Inorganic triphosphate → H+ + Phosphate + Diphosphate  (cytosol)
   Genes: WP_093115641.1 or WP_093116624.1

5. Phosphoenolpyruvate carboxykinase, EC 4.1.1.49
   ATP + Oxaloacetate → ADP + CO2 + Phosphoenolpyruvate  (cytosol)
   Genes: WP_093118670.1

Genes: WP_093118983.1, WP_093117745.1, WP_093115641.1, WP_093116624.1, WP_093118670.1

Subsystem: Anaplerotic Reactions